One subsystem of EMBL GEMs Thalassospira alkalitolerans JCM 18968, a genome-scale metabolic model of Thalassospira alkalitolerans JCM 18968: 6 reactions and 6 genes.
The model file names no subsystems; reactions are grouped by the subsystem or pathway that their identifiers have in BiGG, VMH, KEGG or MetaCyc, so a group may be only a fragment of its pathway.

reaction | equation | compartment | EC | gene rule | PMID
3  nucleotidase  3  AMP | H2O + 3'-AMP => Adenosine + Phosphate | cytosol | 3.1.3.6 | WP_085620168.1 | -
3  nucleotidase  3  UMP | H2O + 3'-UMP => Phosphate + Uridine | cytosol | 3.1.3.6 | WP_085620168.1 | -
3  nucleotidase  3  cMP | H2O + 3'-cmp => Cytidine + Phosphate | cytosol | 3.1.3.6 | WP_085620168.1 | -
3  nucleotidase  guanosine 3  phosphate | H2O + 3'-GMP => Guanosine + Phosphate | cytosol | 3.1.3.6 | WP_085620168.1 | -
Phosphoribosylformylglycinamidine synthase | ATP + N2-Formyl-N1-(5-phospho-D-ribosyl)glycinamide + L-Glutamine + H2O => ADP + 2-(Formamido)-N1-(5-phospho-D-ribosyl)acetamidine + L-Glutamate + 2 H+ + Phosphate | cytosol | 6.3.5.3 | WP_085616481.1 and WP_085616484.1 and WP_085616486.1 | -
Uricase | 2 H2O + O2 + Urate => Allantoin + CO2 + Hydrogen peroxide | cytosol | 1.7.3.3 | WP_085616741.1 or WP_085616744.1 | -

Genes: WP_085620168.1, WP_085616481.1, WP_085616484.1, WP_085616486.1, WP_085616741.1, WP_085616744.1

Subsystem: Nucleotides and nucleic acids